Nitrogen metabolism in Lachancea fermentati
Subsystem of ecModel_batch_curated (Yeast-Species-GEMs, ec_Lachancea_fermentati_GEM), a genome-scale metabolic model of Lachancea fermentati. It holds 4 reactions and 4 genes.

- 2-oxoglutarate + ammonium + H+ + NADPH -> H2O + L-glutamate + NADP(+) in the cytoplasm. glutamate dehydrogenase (NADP) (EC 1.4.1.4), encoded by A0A1G4MC55_LACFM.
- H2O + L-glutamate + NAD + 1.1574e-05 prot_A0A1G4MJJ1 -> 2-oxoglutarate + ammonium + H+ + NADH in the cytoplasm. glutamate dehydrogenase (NAD) (No1), encoded by A0A1G4MJJ1_LACFM.
- 2-oxoglutarate + H+ + L-glutamine + NADH -> 2 L-glutamate + NAD in the cytoplasm. glutamate synthase (NADH2) (EC 1.4.1.14), encoded by A0A1G4M7J5_LACFM.
- ammonium + ATP + L-glutamate + 3.9124e-05 prot_A0A1G4M8Q1 -> ADP + H+ + L-glutamine + phosphate in the cytoplasm. glutamine synthetase (No1), encoded by A0A1G4M8Q1_LACFM.

Genes: A0A1G4MC55_LACFM, A0A1G4M7J5_LACFM, A0A1G4MJJ1_LACFM, A0A1G4M8Q1_LACFM